Peroxisomal fatty acid beta-oxidation in Aspergillus mulundensis

Class: Lipid metabolism. Proteins placed by automatic annotation (unreviewed entries).

Member: acyl-CoA oxidase (EC 1.3.3.6). Genes: DSM5745_04001 (A0A3D8SBG6)
  a 2,3-saturated acyl-CoA + O2 = a (2E)-enoyl-CoA + H2O2 [RHEA:38959]
